L-phenylalanine biosynthesis in Photobacterium swingsii

Class: Amino-acid biosynthesis. Proteins placed by automatic annotation (unreviewed entries).

Sub-pathway: phenylpyruvate from prephenate
Step 1 of 1: prephenate dehydratase (EC 4.2.1.51); chorismate mutase (EC 5.4.99.5). Genes: pheA (C9I94_21140, A0A0J8V5M9)
  prephenate + H(+) = 3-phenylpyruvate + CO2 + H2O [RHEA:21648]
  chorismate = prephenate [RHEA:13897]
